A KEGG organism pathway
Organism: Saltatorellus ferox Poly30
The steps and any description are KEGG's general ones. This genome's genes are matched to them by orthology.
Only part of this genome's gene assignments is listed here.

Reactions
  Acetate <=> Acetyl adenylate. ATP + Acetate <=> Diphosphate + Acetyl adenylate (R00316, EC 6.2.1.1). Catalysed by acetyl-CoA synthetase: acsA (Poly30_48430).
  Acetyl adenylate <=> Acetyl-CoA. Acetyl adenylate + CoA <=> AMP + Acetyl-CoA (R00236, EC 6.2.1.1). Catalysed by acetyl-CoA synthetase: acsA.
  (S)-Malate <=> Fumarate. (S)-Malate <=> Fumarate + H2O (R01082, EC 4.2.1.2). Catalysed by fumarate hydratase, class II: fumC (Poly30_26190).

The pathway described above: Pyruvate metabolism - Saltatorellus ferox Poly30
KEGG pathway sfeo00620
Class: Metabolism > Carbohydrate metabolism
